Organism: Glycine max
Source: MapMan bin assignment (PLAZA 5.0)

Genes assigned to this bin (2):
- LOC100817843 (uncharacterized LOC100817843)
- Glyma.01G161400

MapMan bin: Photosynthesis > photophosphorylation > photosystem II > assembly > assembly factor (LTO1)
Identifier: 1.1.1.3.18
Parent bin: Photosynthesis > photophosphorylation > photosystem II > assembly
